A KEGG organism pathway
Organism: Deinococcus ficus (Prokaryotes > Bacteria > Deinococcota > Deinococcus)
Derived from the reference map by orthology, which does not show that the pathway is active here.

[Interactions and regulation (reference wiring, genes placed by orthology)]
  Alkanesulfonate is linked to the complex of DFI_04215 [ssuB] + DFI_04210 [ssuC] + DFI_04200 [ssuA]/DFI_04205 [ssuA] (relation type not given).
  Spermidine/Putrescine is linked to the complex of DFI_08085 [potA] + DFI_08080 [potB] + DFI_08075 [potC] + DFI_08070 [potD] (relation type not given).
  Thiamine is linked to the complex of DFI_09795 [thiQ] + DFI_09790 [thiP] + DFI_09785 [thiB] (relation type not given).
  Fe3+ is linked to the complex of DFI_05055 [afuC] + DFI_05060 [afuB] + DFI_05065 [afuA] (relation type not given).
  Molybdate is linked to the complex of DFI_05465 [modF] + DFI_17755 [modB] + DFI_17750 [modA] (relation type not given).
  Maltose/Maltodextrin is linked to DFI_03880 [msmX] (relation type not given).
  Betaine/Choline/L-Proline is linked to the complex of DFI_00130 [opuA] + DFI_00125 [opuBD]/DFI_00135 [opuBD] + DFI_00140 [opuC] (relation type not given).
  Galactose oligosaccharide/Cyclomaltodextrin/Maltodextrin is linked to the complex of DFI_03880 [msmX] + DFI_08125 [ganQ] + DFI_08120 [ganP] + DFI_08115 [cycB] (relation type not given).
  Melibiose/Raffinose/Isomaltotriose is linked to DFI_03880 [msmX] (relation type not given).
  Lactose/L-Arabinose is linked to the complex of DFI_14190 [lacG] + DFI_14185 [lacF] + DFI_14180 [lacE] (relation type not given).
  Mannitol/D-Sorbitol is linked to DFI_03880 [msmX] (relation type not given).
  Sucrose/Maltose/alpha,alpha-Trehalose is linked to DFI_03880 [msmX] (relation type not given).
  alpha,alpha-Trehalose/Maltose is linked to the complex of DFI_06235 [thuG] + DFI_06240 [thuF] + DFI_06245 [thuE] (relation type not given).
  Cellobiose is linked to the complex of DFI_03880 [msmX] + DFI_13350 [cebF] + DFI_13355 [cebE] (relation type not given).
  alpha-1,5-L-Arabinobiose/alpha-1,5-L-Arabinotriose/alpha-1,5-L-Arabinotetraose is linked to DFI_03880 [msmX] (relation type not given).
  Chitobiose is linked to DFI_03880 [msmX] (relation type not given).
  D-Glucose/D-Mannose is linked to DFI_03880 [msmX] (relation type not given).

[Genes]
  DFI_04200: ABC transporter substrate-binding protein [K15553]
  DFI_04205: ABC transporter substrate-binding protein [K15553]
  DFI_04210: ABC transporter permease [K15554]
  DFI_04215: ABC transporter ATP-binding protein [K15555; EC 7.6.2.14]
  DFI_17750: molybdate ABC transporter substrate-binding protein [K02020]
  DFI_17755: molybdenum ABC transporter permease subunit [K02018]
  DFI_05465: ABC transporter [K05776]
  DFI_05065: iron ABC transporter substrate-binding protein [K02012]
  DFI_05060: iron ABC transporter permease [K02011]
  DFI_05055: ABC transporter ATP-binding protein [K02010; EC 7.2.2.7]
  DFI_09785: thiamine ABC transporter substrate-binding protein [K02064]
  DFI_09790: ABC transporter permease [K02063]
  DFI_09795: ABC transporter ATP-binding protein [K02062; EC 7.6.2.15]
  DFI_08070: spermidine/putrescine ABC transporter substrate-binding protein [K11069]
  DFI_08075: spermidine/putrescine ABC transporter permease [K11070]
  DFI_08080: spermidine/putrescine ABC transporter permease [K11071]
  DFI_08085: Fe3+/spermidine/putrescine ABC transporter ATP-binding protein [K11072; EC 7.6.2.11]
  DFI_00140: ABC transporter substrate-binding protein [K05845]
  DFI_00125: ABC transporter [K05846]
  DFI_00135: ABC transporter permease [K05846]
  DFI_00130: amino acid ABC transporter ATP-binding protein [K05847; EC 7.6.2.9]
  DFI_03880: ABC transporter ATP-binding protein [K10112; EC 7.5.2.-]
  DFI_08115: maltose ABC transporter substrate-binding protein [K15770]
  DFI_08120: sugar ABC transporter permease [K15771]
  DFI_08125: sugar ABC transporter permease [K15772]
  DFI_14180: ABC transporter substrate-binding protein [K10188]
  DFI_14185: lactose ABC transporter permease [K10189]
  DFI_14190: ABC transporter permease [K10190]
  DFI_06245: ABC transporter substrate-binding protein [K10236]
  DFI_06240: ABC transporter permease [K10237]
  DFI_06235: sugar ABC transporter permease [K10238]
  DFI_13355: sugar ABC transporter substrate-binding protein [K10240]
  DFI_13350: cytochrome [K10241]

[Compounds on the reference map, across all species]
Orthophosphate; L-Glutamate; D-Glucose; Heme; Manganese; Glycine; Zinc cation; L-Alanine; L-Lysine; L-Aspartate; Glutathione; Sulfate; L-Arginine; L-Glutamine; L-Serine; Copper; L-Ornithine; L-Phenylalanine; Urea; Nitrite; Sucrose; sn-Glycerol 3-phosphate; D-Fructose; Oligopeptide; Dipeptide; Choline; Glycerol; Biotin; D-Ribose; L-Leucine; Putrescine; L-Histidine; myo-Inositol; N-Acetyl-D-glucosamine; L-Proline; L-Amino acid; D-Mannose; Cobalt ion; D-Xylose; L-Valine; Cellobiose; L-Threonine; Maltose; Adenosine; Lactose; Nitrate; Taurine; Riboflavin; L-Arabinose; HCO3-; Nickel; Inosine; Uridine; Spermidine; Thiosulfate; Deoxyguanosine; D-Galacturonate; Lipopolysaccharide; Thiamine; Xylitol; Guanosine; Mannitol; L-Isoleucine; 5-Aminolevulinate; Pectate; Cytidine; Carnitine; L-Cystine; Raffinose; Erythritol; Deoxyuridine; Deoxyadenosine; Betaine; D-Sorbitol; D-Methionine; Phospholipid; Deoxycytidine; Choline sulfate; Cyclomaltodextrin; alpha,alpha-Trehalose; Orthophosphoric monoester; Hydroxyproline; Inositol 1-phosphate; 4-Trimethylammoniobutanoate; 4-Amino-5-hydroxymethyl-2-methylpyrimidine; Sodium cation; Cyanate; D-Allose; Phthalate; Xylobiose; Bacitracin; Chitobiose; Nopaline; D-Rhamnose; Xanthosine; Lipoprotein; Maltotriose; Maltodextrin; Oleandomycin; Isomaltotriose; Digalacturonate; 2-Aminoethylphosphonate; Galactose oligosaccharide; Methyl beta-D-galactoside; (E)-4-(Trimethylammonio)but-2-enoate; Octopine; Ciprofloxacin; Melibiose; Deoxyinosine; Vitamin B12; Fe(III)hydroxamate; Fe(III)dicitrate; Fe-enterobactin; Molybdate; Norfloxacin; Capsular polysaccharide; Lipo-oligosaccharide; Teichoic acid; Hemine; Sparfloxacin; Moxifloxacin; Polymyxin B; Colistin sulfate; Fe2+; Fe3+; Alkanesulfonate; Coelichelin; AI-2; Mannopine; Nickel(2+); N-Formyl-4-amino-5-aminomethyl-2-methylpyrimidine; alpha-1,5-L-Arabinobiose; alpha-1,5-L-Arabinotriose; alpha-1,5-L-Arabinotetraose; Aldotetraouronic acid; Tungstate; D-Galactofuranose; S-Methyl-L-cysteine; Maltotetraose

This pathway is ABC transporters - Deinococcus ficus.
KEGG pathway dfc02010
Class: Environmental Information Processing > Membrane transport

The ATP-binding cassette (ABC) transporters form one of the largest known protein families, and are widespread in bacteria, archaea, and eukaryotes. They couple ATP hydrolysis to active transport of a wide variety of substrates such as ions, sugars, lipids, sterols, peptides, proteins, and drugs. The structure of a prokaryotic ABC transporter usually consists of three components; typically two integral membrane proteins each having six transmembrane segments, two peripheral proteins that bind and hydrolyze ATP, and a periplasmic (or lipoprotein) substrate-binding protein. Many of the genes for the three components form operons as in fact observed in many bacterial and archaeal genomes. On the other hand, in a typical eukaryotic ABC transporter, the membrane spanning protein and the ATP-binding protein are fused, forming a multi-domain protein with the membrane-spanning domain (MSD) and the nucleotide-binding domain (NBD).
